Proline biosynthesis in Thalassolituus oleivorans MIL-1

Genome GCF_000355675.1 (Gammaproteobacteria); 3 of 4 orthologous groups present.

- ProB, Glutamate 5-kinase (COG0263; EC 2.7.2.11): TOL_RS13905 (WP_015487990.1, 379 aa)
- ProA, Gamma-glutamyl phosphate reductase (COG0014; EC 1.2.1.41): TOL_RS14020 (WP_015488013.1, 418 aa)
- ProC, Pyrroline-5-carboxylate reductase (COG0345; EC 1.5.1.2): TOL_RS17040 (WP_015488613.1, 272 aa)
Not found in this genome: OCDMu (COG2423)
